EMBL GEMs Pseudomonas jinjuensis JCM 21621: Glutamate metabolism
Organism: Pseudomonas jinjuensis JCM 21621
6 reactions and 10 genes.
The model file names no subsystems; reactions are grouped by the subsystem or pathway that their identifiers have in BiGG, VMH, KEGG or MetaCyc, so a group may be only a fragment of its pathway.

1. Glutamine synthetase, EC 6.3.1.2
   ATP + L-Glutamate + Ammonium -> ADP + L-Glutamine + H+ + Phosphate  (cytosol)
   Genes: WP_015479309.1 or WP_084311376.1 or WP_084311610.1 or WP_084312488.1

2. Glutaminase, EC 6.3.5.5
   L-Glutamine + H2O -> L-Glutamate + Ammonium  (cytosol)
   Genes: WP_084309574.1

3. Glutamate Decarboxylase, EC 4.1.1.15
   L-Glutamate + H+ -> 4-Aminobutanoate + CO2  (cytosol)
   Genes: WP_084313333.1

4. Glutamate dehydrogenase  NAD, EC 1.4.1.4
   L-Glutamate + H2O + NAD+ -> 2-Oxoglutarate + H+ + NADH + Ammonium  (cytosol)
   Genes: WP_084309966.1

5. Glutamate dehydrogenase (NADP), EC 1.4.1.4
   L-Glutamate + H2O + NADP+ <-> 2-Oxoglutarate + H+ + NADPH + Ammonium  (cytosol)
   Genes: WP_084313515.1

6. Glutamate synthase (NADPH), EC 1.4.1.13
   2-Oxoglutarate + L-Glutamine + H+ + NADPH -> 2 L-Glutamate + NADP+  (cytosol)
   Genes: WP_084314525.1 and WP_084314526.1

Genes: WP_015479309.1, WP_084311376.1, WP_084311610.1, WP_084312488.1, WP_084313333.1, WP_084309966.1, WP_084313515.1, WP_084309574.1, WP_084314525.1, WP_084314526.1